5-phospho-alpha-D-ribose 1-diphosphate biosynthesis in Chloroflexus aggregans DSM 9485

Class: Metabolic intermediate biosynthesis. Proteins placed by automatic annotation (unreviewed entries).

Sub-pathway: 5-phospho-alpha-D-ribose 1-diphosphate from D-ribose 5-phosphate (route I)
Step 1 of 1: ribose-phosphate diphosphokinase (EC 2.7.6.1). Genes: prs (Cagg_1467, B8G982)
  D-ribose 5-phosphate + ATP = 5-phospho-alpha-D-ribose 1-diphosphate + AMP + H(+) [RHEA:15609]
